A KEGG organism pathway
Organism: Enterobacter hormaechei subsp. hormaechei (Prokaryotes > Bacteria > Enterobacteria > Enterobacter)
Genes are placed on KEGG's reference pathway by orthology. The organism may not use every step.

## Reactions
  di-trans,poly-cis-Undecaprenyl diphosphate => di-trans,poly-cis-Undecaprenyl phosphate. di-trans,poly-cis-Undecaprenyl diphosphate + H2O <=> di-trans,poly-cis-Undecaprenyl phosphate + Orthophosphate (R05627, EC 3.6.1.27). Catalysed by undecaprenyl-diphosphatase: LI64_18360; undecaprenyl-diphosphatase: LI64_07380.
  UDP-N-acetyl-D-glucosamine + di-trans,poly-cis-Undecaprenyl phosphate => N-Acetyl-alpha-D-glucosaminyl-diphospho-ditrans,octacis-undecaprenol. UDP-N-acetyl-D-glucosamine + di-trans,poly-cis-Undecaprenyl phosphate <=> N-Acetyl-alpha-D-glucosaminyl-diphospho-ditrans,octacis-undecaprenol + UMP (R12859, EC 2.7.8.33). Catalysed by UDP-GlcNAc:undecaprenyl-phosphate/decaprenyl-phosphate GlcNAc-1-phosphate transferase: LI64_00900.

## Compounds on the reference map, across all species
UDP-N-acetyl-alpha-D-glucosamine; Choline; D-Alanine; CDP-choline; Phosphatidylglycerol; CDP-glycerol; Choline phosphate; 1,2-Diacyl-sn-glycerol; CDP-ribitol; di-trans,poly-cis-Undecaprenyl diphosphate; UDP-2-acetamido-4-dehydro-2,6-dideoxyglucose; di-trans,poly-cis-Undecaprenyl phosphate; N-Acetyl-beta-D-mannosaminyl-(1->4)-N-acetyl-alpha-D-glucosaminyl-diphospho-ditrans,octacis-undecaprenol; UDP-D-glucose; UDP-D-galactose; UDP-N-acetyl-D-glucosamine; UDP-N-acetyl-D-galactosamine; UDP-N-acetyl-D-mannosamine; beta-GlcNAc-P-undecaprenol; N-Acetyl-alpha-D-glucosaminyl-diphospho-ditrans,octacis-undecaprenol; 4-O-[(2R)-1-Glycerophospho]-N-acetyl-beta-D-mannosaminyl-(1->4)-N-acetyl-alpha-D-glucosaminyl-diphospho-ditrans,octacis-undecaprenol; PolyGroP-WTA; alpha-Glycosylated WTA; Und-PP-GlcNAc-ManNAc-GroP-RboP; PolyRboP-WTA; beta-Glycosylated WTA; (Ala)1 (Glc)1 (GlcNAc)1 (Gro)1 (ManNAc)1 (Rib-ol)2 (*)1 (P)3 (PP-Und)1; (GlcNAc)1 (Gro)2 (ManNAc)1 (P)2 (PP-Und)1; (GlcNAc)1 (Gro)2 (ManNAc)1 (Rib-ol)1 (*)1 (P)3 (PP-Und)1; alpha-O-GlcNAcylated WTA; (Ala)1 (GlcNAc)2 (Gro)2 (ManNAc)1 (Rib-ol)1 (*)1 (P)3 (PP-Und)1; beta-O-GlcNAcylated WTA; (Ala)1 (GlcNAc)2 (Gro)2 (ManNAc)1 (Rib-ol)1 (*)1 (P)3 (PP-Und)1; (GlcNAc)2 (Gro)2 (ManNAc)1 (Rib-ol)1 (*)1 (P)3 (PP-Und)1; (Ala)1 (GlcNAc)2 (Gro)2 (ManNAc)1 (Rib-ol)1 (*)1 (P)3 (PP-Und)1; (Ala)1 (Glc)1 (GlcNAc)1 (Gro)2 (ManNAc)1 (*)1 (P)2 (PP-Und)1; beta-Glc-DAG; Glc2-DAG; GroP-Glc2DAG; Polyglycerolphosphate lipoteichoic acid; (DAG)1 (Glc)2 (GlcNAc)1 (Gro)2 (*)1 (P)2; (Ala)1 (DAG)1 (Glc)2 (GlcNAc)1 (Gro)2 (*)1 (P)2; alpha-Glc-DAG; GalGlc-DAG; GroP-Gal-Glc-DAG; Polyglycerolphosphate lipoteichoic acid; Und-P-Gal; (DAG)1 (Gal)2 (Glc)1 (Gro)2 (*)1 (P)2; (Ala)1 (DAG)1 (Gal)2 (Glc)1 (Gro)2 (*)1 (P)2; UDP-AATGal; (FucNAc4N)1 (PP-Und)1; (FucNAc4N)1 (Glc)1 (PP-Und)1; (FucNAc4N)1 (Glc)1 (Rib-ol)1 (P)1 (PP-Und)1; (FucNAc4N)1 (GalNAc)1 (Glc)1 (Rib-ol)1 (P)1 (PP-Und)1; (FucNAc4N)1 (GalNAc)2 (Glc)1 (Rib-ol)1 (P)1 (PP-Und)1; (Cho)1 (FucNAc4N)1 (GalNAc)2 (Glc)1 (Rib-ol)1 (P)2 (PP-Und)1; (Cho)2 (FucNAc4N)1 (GalNAc)2 (Glc)1 (Rib-ol)1 (P)3 (PP-Und)1; (Cho)4 (FucNAc4N)2 (GalNAc)4 (Glc)2 (Rib-ol)2 (*)1 (P)6 (PP-Und)1; (Cho)4 (DAG)1 (FucNAc4N)2 (GalNAc)4 (Glc)3 (Rib-ol)2 (*)1 (P)6

This pathway is Teichoic acid biosynthesis - Enterobacter hormaechei subsp. hormaechei.
KEGG pathway eclz00552
Class: Metabolism > Glycan biosynthesis and metabolism

Teichoic acids (TAs) are a class of cell surface glycopolymers found in the cell wall of Gram-positive bacteria. They are anionic polymers consisting of glycerol phosphate (GroP) or ribitol phosphate (RboP) repeat units linked by phosphodiester bonds. There are two types of teichoic acids: wall teichoic acid (WTA), which is attached to peptidoglycan by a disaccharide linkage unit, and lipoteichoic acid (LTA), which is attached to the plasma membrane by the Glc-DAG anchor. The repat units of both WTA and LTA may further be modified by glycosyl residues and/or D-alanine esters, generating structural variations.

## Related pathways
  Glycerolipid metabolism; Terpenoid backbone biosynthesis
